Chorismate biosynthesis in Venturia nashicola

Class: Metabolic intermediate biosynthesis. Proteins placed by automatic annotation (unreviewed entries).

Sub-pathway: chorismate from D-erythrose 4-phosphate and phosphoenolpyruvate
Step 1 of 7: 3-deoxy-7-phosphoheptulonate synthase (EC 2.5.1.54). Genes: E6O75_ATG02230 (A0A4Z1PD67)
  D-erythrose 4-phosphate + phosphoenolpyruvate + H2O = 7-phospho-2-dehydro-3-deoxy-D-arabino-heptonate + phosphate [RHEA:14717]
Step 6 of 7: 3-phosphoshikimate 1-carboxyvinyltransferase (EC 2.5.1.19); 3-dehydroquinate synthase (EC 4.2.3.4); 3-dehydroquinate dehydratase (EC 4.2.1.10); shikimate dehydrogenase (NADP(+)) (EC 1.1.1.25); shikimate kinase (EC 2.7.1.71). Genes: E6O75_ATG00835 (A0A4Z1PA96)
  3-phosphoshikimate + phosphoenolpyruvate = 5-O-(1-carboxyvinyl)-3-phosphoshikimate + phosphate [RHEA:21256]
  7-phospho-2-dehydro-3-deoxy-D-arabino-heptonate = 3-dehydroquinate + phosphate [RHEA:21968]
  3-dehydroquinate = 3-dehydroshikimate + H2O [RHEA:21096]
  shikimate + NADP(+) = 3-dehydroshikimate + NADPH + H(+) [RHEA:17737]
  shikimate + ATP = 3-phosphoshikimate + ADP + H(+) [RHEA:13121]
Step 7 of 7: chorismate synthase (EC 4.2.3.5). Genes: E6O75_ATG09767 (A0A4Z1NQQ0)
  5-O-(1-carboxyvinyl)-3-phosphoshikimate = chorismate + phosphate [RHEA:21020]
